Abscisic acid (ABA) mediated signaling

Organism: Oryza rufipogon
Source: Plant Reactome R-ORU-3899351; GO: abscisic acid-activated signaling pathway (GO:0009738)

Inferred computationally, by protein orthology, from the curated rice pathway; names of forms and residue numbers follow that pathway's proteins.

Part of: ABA biosynthesis and mediated signaling; Response to Drought; HSFA7/ HSFA6B-regulatory network-induced by drought and ABA.; Response to salinity

Steps (the source gives no order; links and order are inferred where one step's product is used by another):

(1) SnRK2 + ATP => phospho-SnRK2 + ADP
Inputs: ATP + SnRK2
Outputs: ADP + phospho-SnRK2
Takes place in: cytosol
Catalyst: SnRK2, protein kinase activity
Where:
  SnRK2 = any of ORUFI12G19220, ORUFI01G38920
  phospho-SnRK2 = any of phospho-ORUFI12G19220, phospho-ORUFI01G38920, phospho-ORUFI03G36680
  phospho-ORUFI12G19220: with phosphorylated residue
  phospho-ORUFI01G38920: with phosphorylated residue
  phospho-ORUFI03G36680: with phosphorylated residue
Followed by: step 3

(2) CPK6-like + 6 Ca++ -> activated CPK6-like
Inputs: 4 Ca2+ + CPK6 like
Outputs: Activated CPK6 like
Takes place in: cytosol
Negative regulators: PP2C
Where:
  CPK6 like = any of ORUFI04G24780, ORUFI02G29760
  Activated CPK6 like = complex of 4 Ca2+, CPK6 like
  PP2C = any of ORUFI03G12310, ORUFI05G25680, ORUFI01G40440, ORUFI09G06330, ORUFI05G29930
Followed by: step 3

(3) SLAC1-like + ATP => phospho-SLAC1-like + ATP
Inputs: ATP [cytosol] + ORUFI04G24080 [plasma membrane]
Outputs: ADP [cytosol] + phospho-ORUFI04G24080 [plasma membrane]
Catalyst: phospho-SnRK2 [cytosol], protein kinase activity
Activated by: Activated CPK6 like [cytosol]
Where:
  phospho-ORUFI04G24080: with phosphorylated residue

(4) PP2C and SAPK8 form an PP2C:SAPK8 complex
Inputs: PP2C + SnRK2
Outputs: PP2C:SnRK2 heterodimer
Takes place in: cytosol
Where:
  PP2C:SnRK2 heterodimer = complex of PP2C, SnRK2

(5) KAT1-like + ATP -> phospho-KAT1-like + ADP
Inputs: ORUFI02G10420 [plasma membrane] + ATP [cytosol]
Outputs: ADP [cytosol] + phospho-ORUFI02G10420 [plasma membrane]
Where:
  phospho-ORUFI02G10420: with phosphorylated residue

Members (12): ORUFI01G38920, ORUFI01G40440, ORUFI02G10420, ORUFI02G29760, ORUFI03G12310, ORUFI03G36680, ORUFI04G24080, ORUFI04G24780, ORUFI05G25680, ORUFI05G29930, ORUFI09G06330, ORUFI12G19220